Organism: Desulfovibrio legallii. Proteins placed by automatic annotation (unreviewed entries).

Sub-pathway: L-methionine from S-methyl-5-thio-alpha-D-ribose 1-phosphate
Step 1 of 6: S-methyl-5-thioribose-1-phosphate isomerase (EC 5.3.1.23). Genes: mtnA (SAMN05192586_1186, A0A1G7PXR1), mtnA (EB812_01245, A0A6H3FFQ6)
  5-(methylsulfanyl)-alpha-D-ribose 1-phosphate = 5-(methylsulfanyl)-D-ribulose 1-phosphate [RHEA:19989]

Pathway: L-methionine biosynthesis via salvage pathway (amino-acid biosynthesis) in Desulfovibrio legallii.
